Pyrroloquinoline quinone biosynthesis in Azospirillum doebereinerae

Class: Cofactor biosynthesis. Proteins placed by automatic annotation (unreviewed entries).

Member: pyrroloquinoline-quinone synthase (EC 1.3.3.11). Genes: pqqC (EJ913_28865, A0A433J0A5)
  6-(2-amino-2-carboxyethyl)-7,8-dioxo-1,2,3,4,7,8-hexahydroquinoline-2,4-dicarboxylate + 3 O2 = pyrroloquinoline quinone + 2 H2O2 + 2 H2O + H(+) [RHEA:10692]
Member: PqqA peptide cyclase (EC 1.21.98.4). Genes: pqqE (EJ913_28855, A0A433J0A4)
  [PQQ precursor protein] + S-adenosyl-L-methionine = E-Y cross-linked-[PQQ precursor protein] + 5'-deoxyadenosine + L-methionine + H(+) [RHEA:56836]
Other members. Genes: pqqA (EJ913_28875, A0A3S0V3B5), pqqD (EJ913_28860, A0A3S0WIA2), pqqB (EJ913_28870, A0A3S1CDA0)
